Solute transport > carrier-mediated transport > maltose transporter (MEX)
Brassica napus, MapMan bin assignment (PLAZA 5.0)

Identifier: 24.2.14
Parent bin: Solute transport > carrier-mediated transport

Genes assigned to this bin (5):
A02p04240, A10p21870, A10p21860, C02p09120, C09p59620
